Proteasomal Pup-dependent pathway in Mobiluncus curtisii ATCC 43063

Class: Protein degradation. Proteins placed by automatic annotation (unreviewed entries).

Other members. Genes: HMPREF0573_11656 (D6ZH67), HMPREF0573_10275 (D6ZIP5)
